Pentose and glucuronate interconversions - Herbaspirillum sp. meg3
KEGG pathway hee00040
Organism: Herbaspirillum sp. meg3 (Prokaryotes > Bacteria > Betaproteobacteria > Herbaspirillum)
The steps and any description are KEGG's general ones. This genome's genes are matched to them by orthology.
Class: Metabolism > Carbohydrate metabolism

[Glucuronate degradation, glucuronate => pyruvate + glyceraldehyde-3P (module M00061, complete in this genome)]
1. D-Glucuronate <=> D-Fructuronate (R01482, EC 5.3.1.12). Catalysed by glucuronate isomerase: hmeg3_14400.
2. D-Fructuronate <=> D-Mannonate. D-Mannonate + NAD+ <=> D-Fructuronate + NADH + H+ (R02454, EC 1.1.1.57). Catalysed by fructuronate reductase: hmeg3_14425.
3. D-Mannonate <=> 2-Dehydro-3-deoxy-D-gluconate. D-Mannonate <=> 2-Dehydro-3-deoxy-D-gluconate + H2O (R05606, EC 4.2.1.8). Catalysed by mannonate dehydratase: hmeg3_05045.
4. 2-Dehydro-3-deoxy-D-gluconate <=> 2-Dehydro-3-deoxy-6-phospho-D-gluconate. ATP + 2-Dehydro-3-deoxy-D-gluconate <=> ADP + 2-Dehydro-3-deoxy-6-phospho-D-gluconate (R01541, EC 2.7.1.45). Catalysed by 2-dehydro-3-deoxygluconokinase: hmeg3_13895, hmeg3_16070.
5. 2-Dehydro-3-deoxy-6-phospho-D-gluconate <=> Pyruvate + D-Glyceraldehyde 3-phosphate. 2-Dehydro-3-deoxy-6-phospho-D-gluconate <=> D-Glyceraldehyde 3-phosphate + Pyruvate (R05605, EC 4.1.2.14). Catalysed by 2-dehydro-3-deoxyphosphogluconate aldolase / (4S)-4-hydroxy-2-oxoglutarate aldolase: hmeg3_17845.

[Further reactions]
- UDP-glucose <=> UDP-glucuronate. UDP-glucose + H2O + 2 NAD+ <=> UDP-glucuronate + 2 NADH + 2 H+ (R00286, EC 1.1.1.22). Catalysed by UDPglucose 6-dehydrogenase: hmeg3_17945.
- D-Xylulose <=> D-Xylulose 5-phosphate. ATP + D-Xylulose <=> ADP + D-Xylulose 5-phosphate (R01639, EC 2.7.1.17). Catalysed by xylulokinase: xylB (hmeg3_21475).
- D-Glucose 1-phosphate => UDP-glucose. UTP + D-Glucose 1-phosphate <=> Diphosphate + UDP-glucose (R00289, EC 2.7.7.9). Catalysed by UTP--glucose-1-phosphate uridylyltransferase: galU (hmeg3_09890), galU (hmeg3_12500).
- D-Galacturonate <=> D-Tagaturonate (R01983, EC 5.3.1.12). Catalysed by glucuronate isomerase: hmeg3_14400.
- D-Xylose => D-Xylonolactone. D-Xylose + NAD+ <=> D-Xylonolactone + NADH + H+ (R01429, EC 1.1.1.175). Catalysed by D-xylose 1-dehydrogenase: hmeg3_16525, hmeg3_18980.
- D-Xylonolactone <=> D-Xylonate. D-Xylonolactone + H2O <=> D-Xylonate (R02427, EC 3.1.1.110). Catalysed by xylono-1,5-lactonase: hmeg3_16530.
- D-Xylonate <=> 2-Dehydro-3-deoxy-D-xylonate. D-Xylonate <=> 2-Dehydro-3-deoxy-D-xylonate + H2O (R02429, EC 4.2.1.82). Catalysed by xylonate dehydratase: hmeg3_16535.
- 2,5-Dioxopentanoate => 2-Oxoglutarate. 2,5-Dioxopentanoate + NADP+ + H2O <=> 2-Oxoglutarate + NADPH + H+ (R00264, EC 1.2.1.26). Catalysed by 2,5-dioxopentanoate dehydrogenase: hmeg3_22685.
- 2,5-Dioxopentanoate => 2-Oxoglutarate. 2,5-Dioxopentanoate + NAD+ + H2O <=> 2-Oxoglutarate + NADH + H+ (R11768, EC 1.2.1.-). Catalysed by alpha-ketoglutaric semialdehyde dehydrogenase: hmeg3_15580.
- D-Ribulose 5-phosphate <=> D-Xylulose 5-phosphate (R01529, EC 5.1.3.1). Catalysed by ribulose-phosphate 3-epimerase: hmeg3_04460.
- D-Arabitol <=> D-Xylulose. D-Arabitol + NAD+ <=> D-Xylulose + NADH + H+ (R05604, EC 1.1.1.11). Catalysed by D-arabinitol 4-dehydrogenase: hmeg3_21480.

[Modules complete in this genome]
- Glucuronate degradation, glucuronate => pyruvate + glyceraldehyde-3P (M00061)
